Pathway: O-Antigen nucleotide sugar biosynthesis - Parasteatoda tepidariorum (common house spider)
KEGG pathway ptep00541
Organism: Parasteatoda tepidariorum (common house spider) (Eukaryotes > Animals > other Arthropods > Chelicerates)
The steps and any description are KEGG's general ones. This genome's genes are matched to them by orthology.
Class: Metabolism > Glycan biosynthesis and metabolism

## GDP-L-Fuc biosynthesis, GDP-Man => GDP-L-Fuc (module M01016, complete in this genome)
Step 1: GDP-mannose => GDP-4-dehydro-6-deoxy-D-mannose. GDP-mannose <=> GDP-4-dehydro-6-deoxy-D-mannose + H2O (R00888, EC 4.2.1.47). Catalysed by GDPmannose 4,6-dehydratase: Gmd (107439246).
Step 2: GDP-4-dehydro-6-deoxy-D-mannose => GDP-L-fucose. GDP-L-fucose + NADP+ <=> GDP-4-dehydro-6-deoxy-D-mannose + NADPH + H+ (R05692, EC 1.1.1.271). Catalysed by GDP-L-fucose synthase: Gmer (107453854).

## CMP-Neu5Ac/Neu5Gc biosynthesis, animals, UDP-GlcNAc => CMP-Neu5Ac => CMP-Neu5Gc (module M00955, partly present)
Step 1: UDP-N-acetyl-alpha-D-glucosamine => N-Acetyl-D-mannosamine. Reaction R00414. No gene is listed for this step.
Step 2: N-Acetyl-D-mannosamine => N-Acetyl-D-mannosamine 6-phosphate. Reaction R02705. No gene is listed for this step.
Step 3: N-Acetyl-D-mannosamine 6-phosphate <=> N-Acetylneuraminate 9-phosphate. N-Acetylneuraminate 9-phosphate + Orthophosphate <=> N-Acetyl-D-mannosamine 6-phosphate + Phosphoenolpyruvate + H2O (R04435, EC 2.5.1.56, 2.5.1.57). Catalysed by sialic acid synthase: NANS (107452120).
Step 4: N-Acetylneuraminate 9-phosphate => N-Acetylneuraminate. N-Acetylneuraminate 9-phosphate + H2O <=> N-Acetylneuraminate + Orthophosphate (R01805, EC 3.1.3.29). Catalysed by N-acylneuraminate-9-phosphatase: 107455633.
Step 5: N-Acetylneuraminate <=> CMP-N-acetylneuraminate. CTP + N-Acetylneuraminate <=> Diphosphate + CMP-N-acetylneuraminate (R01117, EC 2.7.7.43). Catalysed by N-acylneuraminate/3-deoxy-D-glycero-D-galacto-nononate cytidylyltransferase: Csas (107440108).
Step 6: CMP-N-acetylneuraminate => CMP-N-glycoloylneuraminate. Reaction R01115. No gene is listed for this step.

## Further reactions
  UDP-glucose => UDP-glucuronate. UDP-glucose + H2O + 2 NAD+ <=> UDP-glucuronate + 2 NADH + 2 H+ (R00286, EC 1.1.1.22). Catalysed by UDPglucose 6-dehydrogenase: sgl (107450015).
  D-Mannose 6-phosphate => 3-Deoxy-D-glycero-D-galacto-non-2-ulopyranosonate 9-phosphate. Phosphoenolpyruvate + D-Mannose 6-phosphate + H2O <=> 3-Deoxy-D-glycero-D-galacto-non-2-ulopyranosonate 9-phosphate + Orthophosphate (R11439, EC 2.5.1.132). Catalysed by sialic acid synthase: NANS.
  3-Deoxy-D-glycero-D-galacto-non-2-ulopyranosonate => CMP-3-deoxy-D-glycero-D-galacto-non-2-ulopyranosonate. CTP + 3-Deoxy-D-glycero-D-galacto-non-2-ulopyranosonate <=> Diphosphate + CMP-3-deoxy-D-glycero-D-galacto-non-2-ulopyranosonate (R11441, EC 2.7.7.92). Catalysed by N-acylneuraminate/3-deoxy-D-glycero-D-galacto-nononate cytidylyltransferase: Csas.
  D-Mannose 1-phosphate <=> GDP-mannose. GTP + D-Mannose 1-phosphate <=> Diphosphate + GDP-mannose (R00885, EC 2.7.7.13). Catalysed by mannose-1-phosphate guanylyltransferase: Gmppa (107440912), Gmppb (107449741).
  N-Glycoloyl-neuraminate <=> CMP-N-glycoloylneuraminate. CTP + N-Glycoloyl-neuraminate <=> Diphosphate + CMP-N-glycoloylneuraminate (R04215, EC 2.7.7.43). Catalysed by N-acylneuraminate/3-deoxy-D-glycero-D-galacto-nononate cytidylyltransferase: Csas.
  Ferricytochrome b5 => Ferrocytochrome b5. NADH + 2 Ferricytochrome b5 <=> NAD+ + 2 Ferrocytochrome b5 + H+ (R00100, EC 1.6.2.2). Catalysed by cytochrome-b5 reductase: 107443804, 107451005.
  N-Acetylneuraminate => N-Acetyl-D-mannosamine. N-Acetylneuraminate <=> N-Acetyl-D-mannosamine + Pyruvate (R01811, EC 4.1.3.3). Catalysed by N-acetylneuraminate lyase: 107441033.
  D-Glucose 1-phosphate <=> UDP-glucose. UTP + D-Glucose 1-phosphate <=> Diphosphate + UDP-glucose (R00289, EC 2.7.7.9). Catalysed by UTP--glucose-1-phosphate uridylyltransferase: UGP (107446318), 107452659.
  N-Acetyl-alpha-D-glucosamine 1-phosphate => UDP-N-acetyl-alpha-D-glucosamine. UTP + N-Acetyl-alpha-D-glucosamine 1-phosphate <=> Diphosphate + UDP-N-acetyl-alpha-D-glucosamine (R00416, EC 2.7.7.23). Catalysed by UDP-N-acetylglucosamine/UDP-N-acetylgalactosamine diphosphorylase: mmy (107446185).

## Modules complete in this genome
  GDP-L-Fuc biosynthesis, GDP-Man => GDP-L-Fuc (M01016)
